DNA replication in Viridibacillus arvi

Class: Genetic information processing. Proteins placed by automatic annotation (unreviewed entries).

Member: ribonucleoside-diphosphate reductase (EC 1.17.4.1). Genes: AMD00_16165 (A0A0M0LFV2), AMD00_16170 (A0A0M0LFY8), AMD00_02130 (A0A0M0LJR0), AMD00_02135 (A0A0M0LJZ4)
  a 2'-deoxyribonucleoside 5'-diphosphate + [thioredoxin]-disulfide + H2O = a ribonucleoside 5'-diphosphate + [thioredoxin]-dithiol [RHEA:23252]
